Organism: Jannaschia aquimarina. Proteins placed by automatic annotation (unreviewed entries).

Sub-pathway: L-seryl-tRNA(Sec) from L-serine and tRNA(Sec)
Step 1 of 1: serine--tRNA ligase (EC 6.1.1.11). Genes: serS (jaqu_36550, A0A0D1D3C7)
  tRNA(Sec) + L-serine + ATP = L-seryl-tRNA(Sec) + AMP + diphosphate + H(+) [RHEA:42580]
  tRNA(Ser) + L-serine + ATP = L-seryl-tRNA(Ser) + AMP + diphosphate + H(+) [RHEA:12292]

Pathway: selenocysteinyl-tRNA(Sec) biosynthesis (aminoacyl-trna biosynthesis) in Jannaschia aquimarina.
